L-threonine biosynthesis in Thermobaculum terrenum ATCC BAA-798

Class: Amino-acid biosynthesis. Proteins placed by automatic annotation (unreviewed entries).

Sub-pathway: L-threonine from L-aspartate
Step 1 of 5: aspartate kinase (EC 2.7.2.4). Genes: Tter_0843 (D1CFQ4)
  L-aspartate + ATP = 4-phospho-L-aspartate + ADP [RHEA:23776]
Step 3 of 5: homoserine dehydrogenase (EC 1.1.1.3). Genes: Tter_0844 (D1CFQ5)
  L-homoserine + NAD(+) = L-aspartate 4-semialdehyde + NADH + H(+) [RHEA:15757]
  L-homoserine + NADP(+) = L-aspartate 4-semialdehyde + NADPH + H(+) [RHEA:15761]
Step 4 of 5: homoserine kinase (EC 2.7.1.39). Genes: thrB (Tter_0118, D1CDN4)
  L-homoserine + ATP = O-phospho-L-homoserine + ADP + H(+) [RHEA:13985]
Step 5 of 5: threonine synthase (EC 4.2.3.1). Genes: Tter_0119 (D1CDN5)
  O-phospho-L-homoserine + H2O = L-threonine + phosphate [RHEA:10840]
